Pathway: Selenocompound metabolism - Corynebacterium breve
KEGG pathway cbre00450
Organism: Corynebacterium breve (Prokaryotes > Bacteria > Actinomycetota > Corynebacterium)
The steps and any description are KEGG's general ones. This genome's genes are matched to them by orthology.
Class: Metabolism > Metabolism of other amino acids

Reactions
- L-Selenocysteine => L-Alanine + Hydrogen selenide. L-Selenocysteine + Reduced acceptor <=> Hydrogen selenide + L-Alanine + Acceptor (R03599, EC 4.4.1.16). Catalysed by cysteine desulfurase / selenocysteine lyase: QP027_05725.
- Selenate => Adenylyl selenate. ATP + Selenate <=> Diphosphate + Adenylyl selenate (R04929, EC 2.7.7.4). Catalysed by sulfate adenylyltransferase subunit 1: QP027_10200; sulfate adenylyltransferase subunit 2: cysD (QP027_10205).
- L-Selenocysteine => L-Selenocystathionine. O-Phosphorylhomoserine + L-Selenocysteine <=> L-Selenocystathionine + Orthophosphate (R04944, EC 2.5.1.48). Catalysed by cystathionine gamma-synthase: QP027_08760.
- L-Selenocystathionine => Selenohomocysteine. L-Selenocystathionine + H2O <=> Selenohomocysteine + Ammonia + Pyruvate (R04941, EC 4.4.1.13). Catalysed by cysteine-S-conjugate beta-lyase: QP027_08240.
- Selenohomocysteine => L-Selenomethionine. Selenohomocysteine + 5-Methyltetrahydropteroyltri-L-glutamate <=> L-Selenomethionine + Tetrahydropteroyltri-L-glutamate (R09365, EC 2.1.1.14). Catalysed by 5-methyltetrahydropteroyltriglutamate--homocysteine methyltransferase: QP027_07360, metE (QP027_11700).
- L-Selenomethionine => Selenomethionyl-tRNA(Met). ATP + L-Selenomethionine + tRNA(Met) <=> AMP + Diphosphate + Selenomethionyl-tRNA(Met) (R04773, EC 6.1.1.10). Catalysed by methionyl-tRNA synthetase: metG (QP027_03295).
- L-Selenocysteine => L-Selenocystathionine. O-Succinyl-L-homoserine + L-Selenocysteine <=> L-Selenocystathionine + Succinate (R04946, EC 2.5.1.48). Catalysed by cystathionine gamma-synthase: QP027_08760.
- Selenite => Hydrogen selenide. Hydrogen selenide + 3 NADP+ + 3 H2O <=> Selenite + 3 NADPH + 5 H+ (R03596, EC 1.8.1.9). Catalysed by thioredoxin reductase (NADPH): trxB (QP027_11460).
- Methylselenic acid => Methaneselenol. 2 NADPH + 2 H+ + Methylselenic acid <=> 2 NADP+ + 2 H2O + Methaneselenol (R09372, EC 1.8.1.9). Catalysed by thioredoxin reductase (NADPH): trxB.
